Cell cycle organisation > DNA replication > elongation > single-stranded-DNA binding RPA complex > component RPA1
Daucus carota, MapMan bin assignment (PLAZA 5.0)

Identifier: 13.2.3.5.1
Parent bin: Cell cycle organisation > DNA replication > elongation > single-stranded-DNA binding RPA complex

Genes assigned to this bin (3):
- DCAR_011568
- DCAR_011569
- DCAR_023168
